Chlorella Ohadii GEM (fayazsoleymani/c_ohadii_GEM): folate polyglutamylation
Organism: Chlorella ohadii
4 reactions and 7 genes.
The model file names no subsystems; reactions are grouped by the subsystem or pathway that their identifiers have in BiGG, VMH, KEGG or MetaCyc, so a group may be only a fragment of its pathway.

- chlorophyll b + NADH-P-OR-NOP => 71-hydroxychlorophyll a + NAD-P-OR-NOP in the chloroplast. chlorophyll b reductase;chlorophyll(ide) b reductase (EC 1.1.1.294), encoded by KAI7837531.1 or KAI7837532.1 or KAI7835635.1 or KAI7836103.1 or KAI7843091.1 or KAI7844522.1.
- UMP [mitochondrion] => UMP [cytoplasm]. tRXN_UMP_mi_cy, no gene assigned.
- H+ + NADPH + L-aspartyl-4-phosphate => phosphate + NADP+ + L-aspartate 4-semialdehyde in the mitochondrion. aspartate-semialdehyde dehydrogenase;aspartate semialdehyde dehydrogenase;aspartate-beta-semialdehyde dehydrogenase (EC 1.2.1.11), encoded by KAI7841084.1.
- Anthranilate [chloroplast] => anthranilate [cytoplasm]. tRXN_ANTHRANILATE_ch_cy, no gene assigned. Closed in the default model.

Genes: KAI7837531.1, KAI7837532.1, KAI7835635.1, KAI7836103.1, KAI7843091.1, KAI7844522.1, KAI7841084.1